One subsystem of EMBL GEMs Streptomyces albireticuli SMD11, a genome-scale metabolic model of Streptomyces albireticuli SMD11: 4 reactions and 3 genes.
The model file names no subsystems; reactions are grouped by the subsystem or pathway that their identifiers have in BiGG, VMH, KEGG or MetaCyc, so a group may be only a fragment of its pathway.

1. Cyanate transport via proton symport
   Cyanate [extracellular space] + H+ [extracellular space] => Cyanate [cytosol] + H+ [cytosol]
   Genes: WP_087927177.1

2. 4-aminobutyrate/glutamate antiport
   4-Aminobutanoate [cytosol] + L-Glutamate [extracellular space] <=> L-Glutamate [cytosol] + 4-Aminobutanoate [extracellular space]
   Genes: WP_087928380.1

3. 3-hydroxycinnamic acid transport via proton symport, reversible
   3-hydroxycinnamic acid [extracellular space] + H+ [extracellular space] <=> 3-hydroxycinnamic acid [cytosol] + H+ [cytosol]
   Genes: WP_087929701.1

4. 3-(3-hydroxyphenyl)propionate transport via proton symport, reversible
   3-(3-hydroxy-phenyl)propionate [extracellular space] + H+ [extracellular space] <=> 3-(3-hydroxy-phenyl)propionate [cytosol] + H+ [cytosol]
   Genes: WP_087929701.1

Subsystem: Putative Transporters